Organism: Alteromonas marina. Proteins placed by automatic annotation (unreviewed entries).

Sub-pathway: (S)-tetrahydrodipicolinate from L-aspartate
Step 1 of 4: aspartate kinase (EC 2.7.2.4). Genes: RJ41_09405 (A0A0B3YGN4)
  L-aspartate + ATP = 4-phospho-L-aspartate + ADP [RHEA:23776]
Step 1 of 4: aspartate kinase (EC 2.7.2.4); homoserine dehydrogenase (EC 1.1.1.3). Genes: thrA (RJ41_07315, A0A0B3YID6)
  L-aspartate + ATP = 4-phospho-L-aspartate + ADP [RHEA:23776]
  L-homoserine + NAD(+) = L-aspartate 4-semialdehyde + NADH + H(+) [RHEA:15757]
  L-homoserine + NADP(+) = L-aspartate 4-semialdehyde + NADPH + H(+) [RHEA:15761]
Step 2 of 4: aspartate-semialdehyde dehydrogenase (EC 1.2.1.11). Genes: asd (RJ41_15220, A0A0B3Y0P8), asd (RJ41_03065, A0A0B3YHI3)
  L-aspartate 4-semialdehyde + phosphate + NADP(+) = 4-phospho-L-aspartate + NADPH + H(+) [RHEA:24284]
Step 3 of 4: 4-hydroxy-tetrahydrodipicolinate synthase (EC 4.3.3.7). Genes: dapA (RJ41_11570, A0A0B3Z3C4)
  L-aspartate 4-semialdehyde + pyruvate = (2S,4S)-4-hydroxy-2,3,4,5-tetrahydrodipicolinate + H2O + H(+) [RHEA:34171]
Step 4 of 4: 4-hydroxy-tetrahydrodipicolinate reductase (EC 1.17.1.8). Genes: dapB (RJ41_00620, A0A0B3YKK7)
  (S)-2,3,4,5-tetrahydrodipicolinate + NAD(+) + H2O = (2S,4S)-4-hydroxy-2,3,4,5-tetrahydrodipicolinate + NADH + H(+) [RHEA:35323]
  (S)-2,3,4,5-tetrahydrodipicolinate + NADP(+) + H2O = (2S,4S)-4-hydroxy-2,3,4,5-tetrahydrodipicolinate + NADPH + H(+) [RHEA:35331]

Sub-pathway: LL-2,6-diaminopimelate from (S)-tetrahydrodipicolinate (succinylase route)
Step 1 of 3: 2,3,4,5-tetrahydropyridine-2,6-dicarboxylate N-succinyltransferase (EC 2.3.1.117). Genes: dapD (RJ41_16930, A0A0B3Y6V0)
  (S)-2,3,4,5-tetrahydrodipicolinate + succinyl-CoA + H2O = (S)-2-succinylamino-6-oxoheptanedioate + CoA [RHEA:17325]
Step 3 of 3: succinyl-diaminopimelate desuccinylase (EC 3.5.1.18). Genes: dapE (RJ41_03375, A0A0B3YNU1), dapE (RJ41_00240, A0A0B3YSS2)
  N-succinyl-(2S,6S)-2,6-diaminopimelate + H2O = (2S,6S)-2,6-diaminopimelate + succinate [RHEA:22608]

Sub-pathway: DL-2,6-diaminopimelate from LL-2,6-diaminopimelate
Step 1 of 1: diaminopimelate epimerase (EC 5.1.1.7). Genes: dapF (RJ41_11890, A0A0B3XSS6)
  (2S,6S)-2,6-diaminopimelate = meso-2,6-diaminopimelate [RHEA:15393]

Sub-pathway: L-lysine from DL-2,6-diaminopimelate
Step 1 of 1: diaminopimelate decarboxylase (EC 4.1.1.20). Genes: lysA (RJ41_11885, A0A0B3Z2K6)
  meso-2,6-diaminopimelate + H(+) = L-lysine + CO2 [RHEA:15101]

Pathway: L-lysine biosynthesis via DAP pathway (amino-acid biosynthesis) in Alteromonas marina.
